phosphopantothenate biosynthesis I

Organism: Camptotheca acuminata
Source: CacuminataCyc enzyme list, placed on PMN pathways by enzyme name (computationally predicted pathway/genome database)

Reactions in order:
1. a 5,10-methylenetetrahydrofolate + 3-methyl-2-oxobutanoate + H2O => 2-dehydropantoate + a tetrahydrofolate (EC 2.1.2.11; 3-CH3-2-OXOBUTANOATE-OH-CH3-XFER-RXN)
   enzyme: 3-methyl-2-oxobutanoate hydroxymethyltransferase, encoded by CACGENE06529
2. 2-dehydropantoate + NADPH + H+ => (R)-pantoate + NADP+ (EC 1.1.1.169; 2-DEHYDROPANTOATE-REDUCT-RXN)
   no enzyme is linked to this step in the database
3. β-alanine + (R)-pantoate + ATP => H+ + (R)-pantothenate + diphosphate + AMP (EC 6.3.2.1; PANTOATE-BETA-ALANINE-LIG-RXN)
   enzyme: pantothenate synthetase, encoded by CACGENE24446
4. (R)-pantothenate + ATP => H+ + (R)-4'-phosphopantothenate + ADP (EC 2.7.1.33; PANTOTHENATE-KIN-RXN)
   enzyme: pantothenate kinase, encoded by CACGENE21467, CACGENE05606, CACGENE07135

Genes (5): CACGENE06529, CACGENE24446, CACGENE21467, CACGENE05606, CACGENE07135

Identifier: PANTO-PWY
Synonyms: vitamin B5 biosynthesis
Pathway class: Phosphopantothenate Biosynthesis
Linked pathways: β-alanine -> β Alanine Biosynthesis; (R)-4'-phosphopantothenate -> coenzyme A biosynthesis I (prokaryotic); L-valine -> L-valine biosynthesis; (R)-4'-phosphopantothenate -> coenzyme A biosynthesis I (prokaryotic); 3-methyl-2-oxobutanoate -> L-valine biosynthesis
Evidence in the reference record: experimental

Summary (from the reference record of this pathway):
Pantothenate (vitamin B5) is the universal precursor for the synthesis of the 4'-phosphopantetheine moiety of coenzyme A and acyl carrier protein. Only plants and microorganisms can synthesize pantothenate de novo. In contrast to the bacterial biosynthesis of pantothenate (phosphopantothenate biosynthesis I), plant pathways for pantothenate formation are incomplete. Feeding studies in Pisum sativum leaf discs support the existence of a similar biosynthesis pathway of pantothenate via pantoate: when fed with [14C]valine, the radiolabel was incorporated into α-oxoisovalerate, oxopantoate and pantoate. A number of enzymes involved in pantothenate biosynthesis have recently been studied in Arabidopsis through complementation experiments using E.coli pantothenate biosynthetic mutants [PMID 14675432]. The origin of plant β-alanine is uncertain but appears to be different from that of bacteria which synthesize it from L-aspartate. Instead plants seem to produce β-alanine from a variety of other sources, like polyamines, uracil and propionate (see β-alanine biosynthesis II).
